Methylamine degradation in Qingshengfaniella alkalisoli

Class: One-carbon metabolism. Proteins placed by automatic annotation (unreviewed entries).

Other members. Genes: FPZ52_16540 (A0A5B8J1C9)
